Pathway: Fatty acid degradation - Kushneria marisflavi
KEGG pathway kma00071
Organism: Kushneria marisflavi (Prokaryotes > Bacteria > other Gammaproteobacteria > Kushneria)
Projected from a reference pathway through KEGG orthologs, so not all of it need apply to this organism.
Class: Metabolism > Lipid metabolism

[Reactions]
Palmitoyl-CoA => trans-Hexadec-2-enoyl-CoA. Palmitoyl-CoA + FAD <=> trans-Hexadec-2-enoyl-CoA + FADH2 (R01279, EC 1.3.8.7). Catalysed by acyl-CoA dehydrogenase: B9H00_02970.
Tetradecanoyl-CoA => trans-Tetradec-2-enoyl-CoA. Tetradecanoyl-CoA + FAD <=> trans-Tetradec-2-enoyl-CoA + FADH2 (R03990, EC 1.3.8.7). Catalysed by acyl-CoA dehydrogenase: B9H00_02970.
Lauroyl-CoA => 2-trans-Dodecenoyl-CoA. Lauroyl-CoA + FAD <=> 2-trans-Dodecenoyl-CoA + FADH2 (R03857, EC 1.3.8.7). Catalysed by acyl-CoA dehydrogenase: B9H00_02970.
Decanoyl-CoA => trans-Dec-2-enoyl-CoA. Decanoyl-CoA + FAD <=> trans-Dec-2-enoyl-CoA + FADH2 (R04754, EC 1.3.8.7). Catalysed by acyl-CoA dehydrogenase: B9H00_02970.
Octanoyl-CoA => trans-Oct-2-enoyl-CoA. Octanoyl-CoA + FAD <=> trans-Oct-2-enoyl-CoA + FADH2 (R03777, EC 1.3.8.7). Catalysed by acyl-CoA dehydrogenase: B9H00_02970.
Hexanoyl-CoA => trans-Hex-2-enoyl-CoA. Hexanoyl-CoA + FAD <=> trans-Hex-2-enoyl-CoA + FADH2 (R04751, EC 1.3.8.7). Catalysed by acyl-CoA dehydrogenase: B9H00_02970.
3-Oxohexanoyl-CoA <=> Butanoyl-CoA + Acetyl-CoA. Acetyl-CoA + Butanoyl-CoA <=> CoA + 3-Oxohexanoyl-CoA (R01177, EC 2.3.1.9). Catalysed by acetyl-CoA C-acetyltransferase: B9H00_10665.
Butanoyl-CoA => Crotonoyl-CoA. Butanoyl-CoA + FAD <=> FADH2 + Crotonoyl-CoA (R01175, EC 1.3.8.7). Catalysed by acyl-CoA dehydrogenase: B9H00_02970.
Acetoacetyl-CoA <=> Acetyl-CoA. 2 Acetyl-CoA <=> CoA + Acetoacetyl-CoA (R00238, EC 2.3.1.9). Catalysed by acetyl-CoA C-acetyltransferase: B9H00_10665.
Hexadecanoic acid <=> Palmitoyl-CoA. ATP + Hexadecanoic acid + CoA <=> AMP + Palmitoyl-CoA + Diphosphate (R01280, EC 6.2.1.3). Catalysed by long-chain-fatty-acid---CoA ligase: B9H00_14640.
Primary alcohol <=> Aldehyde. Primary alcohol + NAD+ <=> Aldehyde + NADH + H+ (R00623, EC 1.1.1.1). Catalysed by S-(hydroxymethyl)glutathione dehydrogenase / alcohol dehydrogenase: B9H00_07705, B9H00_13805.
Aldehyde <=> Fatty acid. Aldehyde + NAD+ + H2O <=> Fatty acid + NADH + H+ (R00631, EC 1.2.1.3). Catalysed by aldehyde dehydrogenase (NAD+): B9H00_08345, B9H00_10275.
Oxidized rubredoxin => Reduced rubredoxin. 2 Reduced rubredoxin + NAD+ + H+ <=> 2 Oxidized rubredoxin + NADH (R02000, EC 1.18.1.3). Catalysed by 3-phenylpropionate/trans-cinnamate dioxygenase ferredoxin reductase component: B9H00_12740.

[Modules complete in this genome]
beta-Oxidation, acyl-CoA synthesis (M00086)
